Calvin cycle in Bradyrhizobium icense

Class: Carbohydrate biosynthesis. Proteins placed by automatic annotation (unreviewed entries).

Member: fructose-bisphosphate aldolase (EC 4.1.2.13). Genes: LMTR13_03835 (A0A1B1U9R5), LMTR13_06340 (A0A1B1UAU2)
  beta-D-fructose 1,6-bisphosphate = D-glyceraldehyde 3-phosphate + dihydroxyacetone phosphate [RHEA:14729]
